RNA processing > mRNA silencing > miRNA pathway > pri-miRNA recruitment factor (STV1)
Ceratophyllum demersum, MapMan bin assignment (PLAZA 5.0)

Identifier: 16.9.2.3
Parent bin: RNA processing > mRNA silencing > miRNA pathway

Genes assigned to this bin (3):
- CDE02G2509
- CDE07G0580
- CDE11G0001
